Organism: Fragaria vesca subsp. Vesca
Source: Fvesca_vescaCyc enzyme list, placed on PMN pathways by enzyme name (computationally predicted pathway/genome database)

Steps:
1. uridine + H2O => D-ribofuranose + uracil (EC 3.2.2.3)
   enzyme: uridine nucleosidase, encoded by FvH4_6g18360, FvH4_2g00862
   follows step 3
2. 5-phospho-α-D-ribose 1-diphosphate + uracil => diphosphate + UMP (EC 2.4.2.9)
   enzyme: uracil phosphoribosyltransferase, encoded by FvH4_6g51940, FvH4_6g53220, FvH4_3g42151, FvH4_6g12970
3. UMP + H2O => uridine + phosphate (EC 3.1.3.5)
   no enzyme is linked to this step in the database
   follows step 4
4. uridine + GTP => H+ + UMP + GDP (EC 2.7.1.48)
   no enzyme is linked to this step in the database

Genes (6): FvH4_6g18360, FvH4_2g00862, FvH4_6g51940, FvH4_6g53220, FvH4_3g42151, FvH4_6g12970

Pathway name: pyrimidine salvage pathway

Identifier: PWYQT-4445
Pathway class: Pyrimidine Nucleotide Biosynthesis
Linked pathways: 5-phospho-α-D-ribose 1-diphosphate -> PRPP biosynthesis; UMP -> UMP biosynthesis I

Summary (from the reference record of this pathway):
General background: Pyrimidine nucleotide are essential compounds required in a plethora of metabolic events that ensure normal growth, development and reproduction of plants [PMID 16669783]. As true for the nucleotides fabricated in the superpathway of purine nucleotides de novo biosynthesis I pyrimidines are produced in a energy consuming biosynthetic pathway (see UMP biosynthesis), hence plants have developed ways to recycle nucleosides and components in metabolic low-cost pathways such as in the pyrimidine salvage pathway (this pathway). It appears that a tight correlation exists in plants which connects pyrimidine de novo biosynthesis and salvage pathway in a coordinately regulated manner [PMID 15820655]. When cells are at rest the demand for nucleotides can be generally satisfied by reusing preformed nucleosides and bases through the corresponding salvage pathways. It has also been reported that in time of high requisition such as germination, pollen tube growth, flowering, and seed set the salvage pathway appears to be the preferred source for nucleotide production during the first few hours which only later on switches over to the de novo biosynthesis of pyrimidine nucleotides [PMID 14977572]. About the pathway: Uridine 5'-monophosphate (UMP) is the end product of the de novo biosynthesis. UMP can be recycled via two compounds involved in pyrimidine metabolism, i.e. the base uracil and the nucleoside uridine. Uracil is the only base that can be directly reused whereas pyrimidine nucleosides such as uridine and cytidine are restored to their corresponding nucleotides UMP and CMP, respectively [PMID 5075284]. The only enzyme that has been functionally characterized in the Arabidopsis pathway is the bi-functional uridine kinase/ uracil phosphoribosyltransferase (AtUK/UPRT1). The uridine kinase activity was found in the N-terminal region of the gene whereas the uracil phosphoribosyltransferase activity was located in the C-terminal region. The molecular function of UK, i.e. catalyzing the formation of uridine 5'-monophosphate (UMP) from uridine and adenine 5'-triphosphate (ATP) and UPRT, i.e. catalyzing the formation of UMP from uracil and phosphoribosyl-α-1-pyrophosphate (PRPP), respectively was confirmed in mutants and double mutants of E. coli [PMID 17143579]. It has been shown that certain enzymes involved in salvage pathways e.g. uracil phosphoribosyltransferase (UPRT) exist in small gene families in plants with the isoforms being differentially expressed either in the cytosol or plastids [PMID 15806101] [PMID 14593172]. The two other enzymes of the Arabidopsis pyrimidine salvage pathway, i.e. the pyrimidin specific 5'-nucleotidase (EC 3.1.3.5) and the uridine nucleosidase (EC 3.2.2.3) have not yet been cloned and remain to be characterized.
